DNA replication in Candidatus Aramenus sulfurataquae

Class: Genetic information processing. Proteins placed by automatic annotation (unreviewed entries).

Member: ribonucleoside-diphosphate reductase (EC 1.17.4.1). Genes: ASUL_06018 (W7KLG7)
  a 2'-deoxyribonucleoside 5'-diphosphate + [thioredoxin]-disulfide + H2O = a ribonucleoside 5'-diphosphate + [thioredoxin]-dithiol [RHEA:23252]
